DNA damage response > nucleotide excision repair (NER) > transcription-coupled nucleotide excision repair (TC-NER) > DNA repair factor (UVSSA)
Brassica napus, MapMan bin assignment (PLAZA 5.0)

Identifier: 14.6.2.4
Parent bin: DNA damage response > nucleotide excision repair (NER) > transcription-coupled nucleotide excision repair (TC-NER)

Genes assigned to this bin (2):
- C06p27980
- A07p25760
